Organism: Burkholderia territorii. Proteins placed by automatic annotation (unreviewed entries).

Member: molybdopterin synthase (EC 2.8.1.12). Genes: WT27_15620 (A0A105V100), WT27_02425 (A0A125BTM5)
  2 [molybdopterin-synthase sulfur-carrier protein]-C-terminal-Gly-aminoethanethioate + cyclic pyranopterin phosphate + H2O = molybdopterin + 2 [molybdopterin-synthase sulfur-carrier protein]-C-terminal Gly-Gly + 2 H(+) [RHEA:26333]
Member: molybdopterin adenylyltransferase (EC 2.7.7.75). Genes: WT27_18225 (A0A125A870)
  molybdopterin + ATP + H(+) = adenylyl-molybdopterin + diphosphate [RHEA:31331]
Member: molybdopterin molybdotransferase (EC 2.10.1.1). Genes: WT27_15610 (A0A106E701), WT27_18080 (A0A119DML9), WT27_02435 (A0A119DT28)
  adenylyl-molybdopterin + molybdate = Mo-molybdopterin + AMP + H(+) [RHEA:35047]
Member: GTP 3',8-cyclase (EC 4.1.99.22). Genes: moaA (WT27_15615, A0A105V0J7), moaA (WT27_18070, A0A119DML8)
  GTP + AH2 + S-adenosyl-L-methionine = (8S)-3',8-cyclo-7,8-dihydroguanosine 5'-triphosphate + 5'-deoxyadenosine + L-methionine + A + H(+) [RHEA:49576]
Member: cyclic pyranopterin monophosphate synthase (EC 4.6.1.17). Genes: moaC (WT27_14030, A0A105V243)
  (8S)-3',8-cyclo-7,8-dihydroguanosine 5'-triphosphate = cyclic pyranopterin phosphate + diphosphate [RHEA:49580]

Pathway: molybdopterin biosynthesis (cofactor biosynthesis) in Burkholderia territorii.
